A KEGG organism pathway
Organism: Acinetobacter variabilis (Prokaryotes > Bacteria > other Gammaproteobacteria > Acinetobacter)
Projected from a reference pathway through KEGG orthologs, so not all of it need apply to this organism.

## Reaction sequence 1 (genes listed for only part of it)
(1) L-Aspartate => Iminoaspartate. L-Aspartate + Oxygen <=> Iminoaspartate + Hydrogen peroxide (R00481, EC 1.4.3.16). Catalysed by L-aspartate oxidase: nadB (RYU24_10170).
(2) Iminoaspartate => Quinolinate. Quinolinate + 2 H2O + Orthophosphate <=> Iminoaspartate + Glycerone phosphate (R04292, EC 2.5.1.72). Catalysed by quinolinate synthase: nadA (RYU24_24710).
(3) Quinolinate => Nicotinate D-ribonucleotide. Nicotinate D-ribonucleotide + Diphosphate + CO2 <=> Quinolinate + 5-Phospho-alpha-D-ribose 1-diphosphate (R03348, EC 2.4.2.19). Catalysed by nicotinate-nucleotide pyrophosphorylase (carboxylating): nadC (RYU24_29700).
(4) Nicotinate D-ribonucleotide <=> Deamino-NAD+. Reaction R03005. No gene is listed for this step.
(5) Deamino-NAD+ => NAD+. ATP + Deamino-NAD+ + L-Glutamine + H2O <=> AMP + Diphosphate + NAD+ + L-Glutamate (R00257, EC 6.3.5.1). Catalysed by NAD+ synthase (glutamine-hydrolysing): nadE2 (RYU24_21960).

## Further reactions
Succinate semialdehyde => Succinate. Succinate semialdehyde + NAD+ + H2O <=> Succinate + NADH + H+ (R00713, EC 1.2.1.16). Catalysed by succinate-semialdehyde dehydrogenase / glutarate-semialdehyde dehydrogenase: RYU24_01990, gabD (RYU24_11690).
Succinate semialdehyde => Succinate. Succinate semialdehyde + NADP+ + H2O <=> Succinate + NADPH + H+ (R00714, EC 1.2.1.16, 1.2.1.79). Catalysed by succinate-semialdehyde dehydrogenase / glutarate-semialdehyde dehydrogenase: RYU24_01990, gabD.
Nicotinate D-ribonucleotide <=> Nicotinate. Nicotinate D-ribonucleotide + Diphosphate + ADP + Orthophosphate <=> Nicotinate + 5-Phospho-alpha-D-ribose 1-diphosphate + ATP + H2O + H+ (R01724, EC 6.3.4.21). Catalysed by nicotinate phosphoribosyltransferase: pncB (RYU24_29470).
Nicotinate D-ribonucleotide => Nicotinate D-ribonucleoside. Nicotinate D-ribonucleotide + H2O <=> Nicotinate D-ribonucleoside + Orthophosphate (R03346, EC 3.1.3.5). Catalysed by 5'/3'-nucleotidase: surE (RYU24_19940); 5'-nucleotidase / UDP-sugar diphosphatase: RYU24_01200.
Deamino-NAD+ => Nicotinate D-ribonucleotide. Deamino-NAD+ + H2O <=> AMP + Nicotinate D-ribonucleotide (R03004, EC 3.6.1.22, 3.6.1.9). Catalysed by NAD+ diphosphatase: nudC (RYU24_21200); nucleoside triphosphate diphosphatase: mazG (RYU24_25300).
Nicotinamide => Nicotinate. Nicotinamide + H2O <=> Nicotinate + Ammonia (R01268, EC 3.5.1.19). Catalysed by nicotinamidase/pyrazinamidase: pncA (RYU24_29570).
NAD+ => Nicotinamide D-ribonucleotide. NAD+ + H2O <=> AMP + Nicotinamide D-ribonucleotide (R00103, EC 3.6.1.22, 3.6.1.9). Catalysed by NAD+ diphosphatase: nudC; nucleoside triphosphate diphosphatase: mazG.
NAD+ => NADP+. ATP + NAD+ <=> ADP + NADP+ (R00104, EC 2.7.1.23). Catalysed by NAD+ kinase: nadK (RYU24_10800).
NAD+ <=> NADP+. NADPH + NAD+ <=> NADP+ + NADH (R00112, EC 1.6.1.1). Catalysed by NAD(P) transhydrogenase: sthA (RYU24_20450).
NAD+ => Nicotinamide. NAD+ + Histone N6-acetyl-L-lysine + H2O <=> Nicotinamide + Histone-L-lysine + O-Acetyl-ADP-ribose + H+ (R10633, EC 2.3.1.286). Catalysed by NAD-dependent protein deacetylase/lipoamidase: npdA (RYU24_14160).
NAD+ => Nicotinamide. NAD+ + Protein N6-acetyl-L-lysine + H2O <=> Nicotinamide + Protein lysine + O-Acetyl-ADP-ribose + H+ (R10634, EC 2.3.1.286). Catalysed by NAD-dependent protein deacetylase/lipoamidase: npdA.
NAD+ <=> NADP+. NADPH + NAD+ + H+ <=> NADP+ + NADH + H+ (R13176, EC 7.1.1.1). Catalysed by proton-translocating NAD(P)+ transhydrogenase subunit alpha: pntA1 (RYU24_05840), RYU24_05850; proton-translocating NAD(P)+ transhydrogenase subunit beta: pntB (RYU24_05860).
Nicotinamide D-ribonucleotide => Nicotinate D-ribonucleotide. Nicotinamide D-ribonucleotide + H2O <=> Nicotinate D-ribonucleotide + Ammonia (R02322, EC 3.5.1.42). Catalysed by nicotinamide-nucleotide amidase: RYU24_17250, RYU24_20850.
Nicotinamide D-ribonucleotide => Nicotinamide-beta-riboside. Nicotinamide D-ribonucleotide + H2O <=> Nicotinamide-beta-riboside + Orthophosphate (R02323, EC 3.1.3.5). Catalysed by 5'/3'-nucleotidase: surE; 5'-nucleotidase / UDP-sugar diphosphatase: RYU24_01200.

The pathway described above: Nicotinate and nicotinamide metabolism - Acinetobacter variabilis
KEGG pathway avb00760
Class: Metabolism > Metabolism of cofactors and vitamins
